Organism: Secale cereale
Source: MapMan bin assignment (PLAZA 5.0)

Steroid 22-alpha-hydroxylase (4):
GWHGASIY035279, GWHGASIY038276, GWHGASIY033260, GWHGASIY041251

Steroid 3-dehydrogenase (1):
GWHGASIY025368

Steroid 5-alpha-reductase (1):
GWHGASIY016666

3-epi-6-deoxocathasterone 23-monooxygenase (1):
GWHGASIY013683

6-deoxocastasterone 6-oxidase (10):
GWHGASIY034441 GWHGASIY034440 GWHGASIY040707 GWHGASIY042017 GWHGASIY014887 GWHGASIY014888 GWHGASIY040708 GWHGASIY040709 GWHGASIY042117 GWHGASIY042116

MapMan bin: Phytohormone action > brassinosteroid > biosynthesis
Identifier: 11.3.1
Parent bin: Phytohormone action > brassinosteroid
Child terms with annotated genes: Phytohormone action > brassinosteroid > biosynthesis > steroid 22-alpha-hydroxylase (DWF4) (4); Phytohormone action > brassinosteroid > biosynthesis > steroid 3-dehydrogenase (CPD) (1); Phytohormone action > brassinosteroid > biosynthesis > steroid 5-alpha-reductase (DET2) (1); Phytohormone action > brassinosteroid > biosynthesis > 3-epi-6-deoxocathasterone 23-monooxygenase (1); Phytohormone action > brassinosteroid > biosynthesis > 6-deoxocastasterone 6-oxidase (BR6OX) (10)
